Organism: Luminiphilus syltensis NOR5-1B. Proteins placed by automatic annotation (unreviewed entries).

Sub-pathway: glutathione from L-cysteine and L-glutamate
Step 1 of 2: glutamate--cysteine ligase (EC 6.3.2.2). Genes: gshA (NOR51B_923, B8KST7)
  L-cysteine + L-glutamate + ATP = gamma-L-glutamyl-L-cysteine + ADP + phosphate + H(+) [RHEA:13285]
Step 2 of 2: glutathione synthase (EC 6.3.2.3). Genes: gshB (NOR51B_613, B8KU70)
  gamma-L-glutamyl-L-cysteine + glycine + ATP = glutathione + ADP + phosphate + H(+) [RHEA:13557]

Pathway: glutathione biosynthesis (sulfur metabolism) in Luminiphilus syltensis NOR5-1B.
